The phototransduction cascade

Organism: Xenopus tropicalis
Source: Reactome R-XTR-2514856; GO: G protein-coupled opsin signaling pathway (GO:0016056)

Inferred computationally, by protein orthology, from the curated human pathway; names of forms and residue numbers follow that pathway's proteins.

Parent pathway: Visual phototransduction
Sub-pathways:
- Activation of the phototransduction cascade
- Inactivation, recovery and regulation of the phototransduction cascade

Evidence (PubMed): 20430952, 22658984, 20192770

Genes (sub-pathways included) (22): fnta, fntb, gnat1, gnb1, gngt1, grk1, grk4, grk7, guca1a, guca1b, guca1c, gucy2f, metap1, metap2, nmt1, nmt2, pde6a, pde6b, ppef1, rcvrn, rho, sag